Siroheme biosynthesis in Pseudomonas fildesensis

Class: Porphyrin-containing compound metabolism. Proteins placed by automatic annotation (unreviewed entries).

Sub-pathway: precorrin-2 from uroporphyrinogen III
Step 1 of 1: uroporphyrinogen-III C-methyltransferase (EC 2.1.1.107); sirohydrochlorin ferrochelatase (EC 4.99.1.4); precorrin-2 dehydrogenase (EC 1.3.1.76). Genes: cysG (ACR52_20195, A0A0J8FTX0)
  uroporphyrinogen III + 2 S-adenosyl-L-methionine = precorrin-2 + 2 S-adenosyl-L-homocysteine + H(+) [RHEA:32459]
  siroheme + 2 H(+) = sirohydrochlorin + Fe(2+) [RHEA:24360]
  precorrin-2 + NAD(+) = sirohydrochlorin + NADH + 2 H(+) [RHEA:15613]

Not placed at a step:
Other members. Genes: ACR52_25755 (A0A0J8FWM9), ACR52_03520 (A0A0J8G702)
